L-tryptophan degradation via kynurenine pathway in Rudaeicoccus suwonensis

Class: Amino-acid degradation. Proteins placed by automatic annotation (unreviewed entries).

Sub-pathway: L-kynurenine from L-tryptophan
Step 1 of 2: tryptophan 2,3-dioxygenase (EC 1.13.11.11). Genes: kynA (BKA23_0935, A0A561E951)
  L-tryptophan + O2 = N-formyl-L-kynurenine [RHEA:24536]
